Peptidoglycan biosynthesis in Pilibacter termitis

Class: Cell wall biogenesis. Proteins placed by automatic annotation (unreviewed entries).

Member: D-alanine--D-alanine ligase (EC 6.3.2.4). Genes: ddl (SAMN02745116_01264, A0A1T4MZF8)
  2 D-alanine + ATP = D-alanyl-D-alanine + ADP + phosphate + H(+) [RHEA:11224]
Member: UDP-N-acetylmuramate dehydrogenase (EC 1.3.1.98). Genes: murB (SAMN02745116_01199, A0A1T4MSZ3)
  UDP-N-acetyl-alpha-D-muramate + NADP(+) = UDP-N-acetyl-3-O-(1-carboxyvinyl)-alpha-D-glucosamine + NADPH + H(+) [RHEA:12248]
Member: glutamate racemase (EC 5.1.1.3). Genes: murI (SAMN02745116_02260, A0A1T4QPU5)
  L-glutamate = D-glutamate [RHEA:12813]
Member: UDP-N-acetylmuramoyl-L-alanine--D-glutamate ligase (EC 6.3.2.9). Genes: murD (SAMN02745116_00942, A0A1T4M5B0)
  UDP-N-acetyl-alpha-D-muramoyl-L-alanine + D-glutamate + ATP = UDP-N-acetyl-alpha-D-muramoyl-L-alanyl-D-glutamate + ADP + phosphate + H(+) [RHEA:16429]
Member: UDP-N-acetylmuramoyl-L-alanyl-D-glutamate--L-lysine ligase (EC 6.3.2.7). Genes: murE (SAMN02745116_00889, A0A1T4LZZ2)
  UDP-N-acetyl-alpha-D-muramoyl-L-alanyl-D-glutamate + L-lysine + ATP = UDP-N-acetyl-alpha-D-muramoyl-L-alanyl-gamma-D-glutamyl-L-lysine + ADP + phosphate + H(+) [RHEA:17969]
Member: UDP-N-acetylglucosamine 1-carboxyvinyltransferase (EC 2.5.1.7). Genes: murA (SAMN02745116_00302, A0A1T4KMX8), murA (SAMN02745116_02249, A0A1T4QMQ9)
  phosphoenolpyruvate + UDP-N-acetyl-alpha-D-glucosamine = UDP-N-acetyl-3-O-(1-carboxyvinyl)-alpha-D-glucosamine + phosphate [RHEA:18681]
Member: phospho-N-acetylmuramoyl-pentapeptide-transferase (EC 2.7.8.13). Genes: mraY (SAMN02745116_00217, A0A1T4KEW5)
  UDP-N-acetyl-alpha-D-muramoyl-L-alanyl-gamma-D-glutamyl-L-lysyl-D-alanyl-D-alanine + di-trans,octa-cis-undecaprenyl phosphate = Mur2Ac(oyl-L-Ala-gamma-D-Glu-L-Lys-D-Ala-D-Ala)-di-trans,octa-cis-undecaprenyl diphosphate + UMP [RHEA:21920]
Member: undecaprenyldiphospho-muramoylpentapeptide beta-N-acetylglucosaminyltransferase (EC 2.4.1.227). Genes: murG (SAMN02745116_00941, A0A1T4M528)
  Mur2Ac(oyl-L-Ala-gamma-D-Glu-L-Lys-D-Ala-D-Ala)-di-trans,octa-cis-undecaprenyl diphosphate + UDP-N-acetyl-alpha-D-glucosamine = beta-D-GlcNAc-(1->4)-Mur2Ac(oyl-L-Ala-gamma-D-Glu-L-Lys-D-Ala-D-Ala)-di-trans,octa-cis-undecaprenyl diphosphate + UDP + H(+) [RHEA:23192]
Member: UDP-N-acetylmuramate--L-alanine ligase (EC 6.3.2.8). Genes: murC (SAMN02745116_00071, A0A1T4K408)
  UDP-N-acetyl-alpha-D-muramate + L-alanine + ATP = UDP-N-acetyl-alpha-D-muramoyl-L-alanine + ADP + phosphate + H(+) [RHEA:23372]
Member: UDP-N-acetylmuramoyl-tripeptide--D-alanyl-D-alanine ligase (EC 6.3.2.10). Genes: murF (SAMN02745116_02601, A0A1T4RGT9)
  D-alanyl-D-alanine + UDP-N-acetyl-alpha-D-muramoyl-L-alanyl-gamma-D-glutamyl-meso-2,6-diaminopimelate + ATP = UDP-N-acetyl-alpha-D-muramoyl-L-alanyl-gamma-D-glutamyl-meso-2,6-diaminopimeloyl-D-alanyl-D-alanine + ADP + phosphate + H(+) [RHEA:28374]
  UDP-N-acetyl-alpha-D-muramoyl-L-alanyl-gamma-D-glutamyl-L-lysine + D-alanyl-D-alanine + ATP = UDP-N-acetyl-alpha-D-muramoyl-L-alanyl-gamma-D-glutamyl-L-lysyl-D-alanyl-D-alanine + ADP + phosphate + H(+) [RHEA:16085]
Member: lipid II isoglutaminyl synthase (glutamine-hydrolyzing) (EC 6.3.5.13); glutaminase (EC 3.5.1.2). Genes: gatD (SAMN02745116_02018, A0A1T4Q0A5)
  beta-D-GlcNAc-(1->4)-Mur2Ac(oyl-L-Ala-gamma-D-Glu-L-Lys-D-Ala-D-Ala)-di-trans,octa-cis-undecaprenyl diphosphate + L-glutamine + ATP + H2O = beta-D-GlcNAc-(1->4)-Mur2Ac(oyl-L-Ala-D-isoglutaminyl-L-Lys-D-Ala-D-Ala)-di-trans,octa-cis-undecaprenyl diphosphate + L-glutamate + ADP + phosphate + H(+) [RHEA:57928]
  L-glutamine + H2O = L-glutamate + NH4(+) [RHEA:15889]
Member: lipid II isoglutaminyl synthase (glutamine-hydrolyzing) (EC 6.3.5.13). Genes: murT (SAMN02745116_02017, A0A1T4Q0Z3)
  beta-D-GlcNAc-(1->4)-Mur2Ac(oyl-L-Ala-gamma-D-Glu-L-Lys-D-Ala-D-Ala)-di-trans,octa-cis-undecaprenyl diphosphate + L-glutamine + ATP + H2O = beta-D-GlcNAc-(1->4)-Mur2Ac(oyl-L-Ala-D-isoglutaminyl-L-Lys-D-Ala-D-Ala)-di-trans,octa-cis-undecaprenyl diphosphate + L-glutamate + ADP + phosphate + H(+) [RHEA:57928]
  beta-D-GlcNAc-(1->4)-Mur2Ac(oyl-L-Ala-gamma-D-Glu-L-Lys-D-Ala-D-Ala)-di-trans,octa-cis-undecaprenyl diphosphate + ATP = beta-D-GlcNAc-(1->4)-Mur2Ac(oyl-L-Ala-gamma-D-O-P-Glu-L-Lys-D-Ala-D-Ala)-di-trans,octa-cis-undecaprenyl diphosphate + ADP [RHEA:59488]
  beta-D-GlcNAc-(1->4)-Mur2Ac(oyl-L-Ala-gamma-D-O-P-Glu-L-Lys-D-Ala-D-Ala)-di-trans,octa-cis-undecaprenyl diphosphate + NH4(+) = beta-D-GlcNAc-(1->4)-Mur2Ac(oyl-L-Ala-D-isoglutaminyl-L-Lys-D-Ala-D-Ala)-di-trans,octa-cis-undecaprenyl diphosphate + phosphate + H(+) [RHEA:57932]
Other members. Genes: SAMN02745116_02393 (A0A1T4QZZ2), SAMN02745116_02513 (A0A1T4RAL3)
